# Propanoate metabolism - Bremerella sp. P1
KEGG pathway brem00640
Organism: Bremerella sp. P1 (Prokaryotes > Bacteria > Planctomycetota > Bremerella)
Genes are placed on KEGG's reference pathway by orthology. The organism may not use every step.
Class: Metabolism > Carbohydrate metabolism

[Reactions]
Propenoyl-CoA <=> 3-Hydroxypropionyl-CoA. 3-Hydroxypropionyl-CoA <=> Propenoyl-CoA + H2O (R03045, EC 4.2.1.17). Catalysed by 3-hydroxyacyl-CoA dehydrogenase / enoyl-CoA hydratase / 3-hydroxybutyryl-CoA epimerase / enoyl-CoA isomerase: PSR63_17335.
(Z)-But-2-ene-1,2,3-tricarboxylate <=> (2S,3R)-3-Hydroxybutane-1,2,3-tricarboxylate. (2S,3R)-3-Hydroxybutane-1,2,3-tricarboxylate <=> (Z)-But-2-ene-1,2,3-tricarboxylate + H2O (R04425, EC 4.2.1.99). Catalysed by aconitate hydratase A / 2-methylisocitrate dehydratase: acnA (PSR63_27370).
Propanoyl-CoA <=> Propionyladenylate. Propionyladenylate + CoA <=> AMP + Propanoyl-CoA (R00926, EC 6.2.1.1). Catalysed by acetyl-CoA synthetase: acs (PSR63_16900).
Propionyladenylate <=> Propanoate. ATP + Propanoate <=> Diphosphate + Propionyladenylate (R01354, EC 6.2.1.1). Catalysed by acetyl-CoA synthetase: acs.
Propanoyl phosphate <=> Propanoyl-CoA. Propanoyl-CoA + Orthophosphate <=> Propanoyl phosphate + CoA (R00921, EC 2.3.1.8). Catalysed by putative phosphotransacetylase: PSR63_20320.
Enzyme N6-(dihydrolipoyl)lysine => Enzyme N6-(lipoyl)lysine. Enzyme N6-(dihydrolipoyl)lysine + NAD+ <=> Enzyme N6-(lipoyl)lysine + NADH + H+ (R07618, EC 1.8.1.4). Catalysed by dihydrolipoyl dehydrogenase: lpdA (PSR63_23300).
Propanoate <=> Propanoyl phosphate. ATP + Propanoate <=> ADP + Propanoyl phosphate (R01353, EC 2.7.2.1). Catalysed by acetate kinase: PSR63_20305.
Acetyl-CoA => Malonyl-CoA. ATP + Acetyl-CoA + HCO3- <=> ADP + Orthophosphate + Malonyl-CoA (R00742, EC 6.4.1.2). Catalysed by acetyl-CoA carboxylase, biotin carboxylase subunit: accC (PSR63_02055); acetyl-CoA carboxylase carboxyl transferase subunit alpha: PSR63_02860; acetyl-CoA carboxylase carboxyl transferase subunit beta: accD (PSR63_13960); acetyl-CoA carboxylase biotin carboxyl carrier protein: accB (PSR63_02050).
Succinate <=> Succinyl-CoA. ATP + Succinate + CoA <=> ADP + Orthophosphate + Succinyl-CoA (R00405, EC 6.2.1.5). Catalysed by succinyl-CoA synthetase alpha subunit: sucD (PSR63_12170); succinyl-CoA synthetase beta subunit: sucC (PSR63_12165).
2-Hydroxybutanoic acid <=> 2-Oxobutanoate. 2-Hydroxybutanoic acid + NAD+ <=> 2-Oxobutanoate + NADH + H+ (R01000, EC 1.1.1.27). Catalysed by L-lactate dehydrogenase: PSR63_04760, PSR63_20270, PSR63_26850.

[Other genes on the map]
PSR63_17350: acyl-CoA/acyl-ACP dehydrogenase
